Steroid degradation - Sphingorhabdus lacus
KEGG pathway slaa00984
Organism: Sphingorhabdus lacus (Prokaryotes > Bacteria > Alphaproteobacteria > Sphingorhabdus)
Derived from the reference map by orthology, which does not show that the pathway is active here.
Only part of this genome's gene assignments is listed here.
Class: Metabolism > Xenobiotics biodegradation and metabolism

Reactions:
* 3-[(3aS,4S,5R,7aS)-5-Hydroxy-7a-methyl-1-oxooctahydro-1H-inden-4-yl]-3-oxopropanoyl-CoA => Acetyl-CoA + (3aS,4S,5R,7aS)-5-Hydroxy-7a-methyl-1-oxooctahydro-1H-indene-4-carboxyl-CoA. 3-[(3aS,4S,5R,7aS)-5-Hydroxy-7a-methyl-1-oxooctahydro-1H-inden-4-yl]-3-oxopropanoyl-CoA + CoA <=> (3aS,4S,5R,7aS)-5-Hydroxy-7a-methyl-1-oxooctahydro-1H-indene-4-carboxyl-CoA + Acetyl-CoA (R13479, EC 2.3.1.16). Catalysed by acetyl-CoA acyltransferase: EUU25_08570, EUU25_11515, EUU25_14950.
* 9-Carboxy-6-methyl-3,7-dioxononanoyl-CoA => Acetyl-CoA + 7-Carboxy-4-methyl-5-oxoheptanoyl-CoA. 9-Carboxy-6-methyl-3,7-dioxononanoyl-CoA + CoA <=> 7-Carboxy-4-methyl-5-oxoheptanoyl-CoA + Acetyl-CoA (R13483, EC 2.3.1.16). Catalysed by acetyl-CoA acyltransferase: EUU25_08570, EUU25_11515, EUU25_14950.
* (2E)-7-Carboxy-4-methyl-5-oxohept-2-enoyl-CoA => 7-Carboxy-3-hydroxy-4-methyl-5-oxoheptanoyl-CoA. (2E)-7-Carboxy-4-methyl-5-oxohept-2-enoyl-CoA + H2O <=> 7-Carboxy-3-hydroxy-4-methyl-5-oxoheptanoyl-CoA (R13485, EC 4.2.1.-). Catalysed by enoyl-CoA hydratase: EUU25_08470.
* (25R)-3-Oxocholest-4-en-26-oyl-CoA <=> (25S)-3-Oxocholest-4-en-26-oyl-CoA (R13462, EC 5.1.99.4). Catalysed by alpha-methylacyl-CoA racemase: EUU25_02515.
* 3,24-Dioxocholest-4-en-26-oyl-CoA => Propanoyl-CoA + 3-Oxochol-4-en-24-oyl-CoA. 3,24-Dioxocholest-4-en-26-oyl-CoA + CoA <=> 3-Oxochol-4-en-24-oyl-CoA + Propanoyl-CoA (R13467, EC 2.3.1.16). Catalysed by acetyl-CoA acyltransferase: EUU25_08570, EUU25_11515, EUU25_14950.
* 3,22-Dioxochol-4-en-24-oyl-CoA => Acetyl-CoA + 3-Oxopregnene-20-carboxyl-CoA. 3,22-Dioxochol-4-en-24-oyl-CoA + CoA <=> 3-Oxopregnene-20-carboxyl-CoA + Acetyl-CoA (R13471, EC 2.3.1.16). Catalysed by acetyl-CoA acyltransferase: EUU25_08570, EUU25_11515, EUU25_14950.
